CASP4
Organism: Homo sapiens

Predicted complexes listed under this subunit:
1. SPAG6, CASP4, CASP5 [hu.MAP3]
2. CASP4, CASP5 [hu.MAP2, hu.MAP3]